One subsystem of EMBL GEMs Legionella anisa FDAARGOS 200, a genome-scale metabolic model of Legionella anisa FDAARGOS 200: 13 reactions and 13 genes.
The model file names no subsystems; reactions are grouped by the subsystem or pathway that their identifiers have in BiGG, VMH, KEGG or MetaCyc, so a group may be only a fragment of its pathway.

1. Aspartate kinase, EC 2.7.2.4
   L-Aspartate + ATP ⇌ 4-Phospho-L-aspartate + ADP  (cytosol)
   Genes: DLD14_RS09125 [WP_019233233_1]

2. Aspartate-semialdehyde dehydrogenase, EC 1.2.1.11
   L-Aspartate 4-semialdehyde + NADP+ + Phosphate ⇌ 4-Phospho-L-aspartate + H+ + NADPH  (cytosol)
   Genes: DLD14_RS05365 [WP_019234763_1]

3. L-allo-threonine dehydrogenase, EC 1.1.1.381
   L-Allo-threonine + NADP+ ⇌ L-2-Amino-3-oxobutanoate + H+ + NADPH  (cytosol)
   Genes: DLD14_RS17740 [WP_019235148_1]

4. Homoserine dehydrogenase (NADPH), EC 1.1.1.3
   L-Homoserine + NADP+ ⇌ L-Aspartate 4-semialdehyde + H+ + NADPH  (cytosol)

5. Dihydrodipicolinate synthase
   L-Aspartate 4-semialdehyde + Pyruvate → 2,3-Dihydrodipicolinate + H+ + 2 H2O  (cytosol)
   Genes: dapA [WP_019234817_1]

6. Dihydrodipicolinate reductase (NADPH), EC 1.3.1.26
   2,3-Dihydrodipicolinate + H+ + NADPH → NADP+ + 2,3,4,5-Tetrahydrodipicolinate  (cytosol)
   Genes: dapB [WP_019232513_1]

7. Tetrahydrodipicolinate succinylase, EC 2.3.1.117
   H2O + Succinyl-CoA + 2,3,4,5-Tetrahydrodipicolinate → CoA + N-Succinyl-2-L-amino-6-oxoheptanedioate  (cytosol)
   Genes: DLD14_RS03230 [WP_019232611_1] or dapD [WP_019233744_1]

8. Succinyldiaminopimelate transaminase, EC 2.6.1.17
   2-Oxoglutarate + N-Succinyl-LL-2,6-diaminoheptanedioate ⇌ L-Glutamate + N-Succinyl-2-L-amino-6-oxoheptanedioate  (cytosol)
   Genes: DLD14_RS06255 [WP_019234931_1]

9. Homoserine kinase, EC 2.7.1.39
   ATP + L-Homoserine → ADP + H+ + O-Phospho-L-homoserine  (cytosol)
   Genes: DLD14_RS17680 [WP_019235136_1]

10. Threonine synthase, EC 4.2.3.1
   H2O + O-Phospho-L-homoserine → Phosphate + L-Threonine  (cytosol)

11. Succinyl-diaminopimelate desuccinylase, EC 3.5.1.18
   H2O + N-Succinyl-LL-2,6-diaminoheptanedioate → LL-2,6-Diaminoheptanedioate + Succinate  (cytosol)
   Genes: dapE [WP_019233745_1] or DLD14_RS13560 [WP_019235056_1]

12. Diaminopimelate epimerase, EC 5.1.1.7
   LL-2,6-Diaminoheptanedioate ⇌ Meso-2,6-Diaminoheptanedioate  (cytosol)
   Genes: dapF [WP_019233399_1]

13. Diaminopimelate decarboxylase, EC 4.1.1.20
   Meso-2,6-Diaminoheptanedioate + H+ → CO2 + L-Lysine  (cytosol)
   Genes: DLD14_RS09125 [WP_019233233_1] or WP_081595155.1

Subsystem: Threonine and Lysine Metabolism